Glycolate biosynthesis in Klebsiella pneumoniae subsp. pneumoniae MGH 78578

Class: Organic acid metabolism. Proteins placed by automatic annotation (unreviewed entries).

Sub-pathway: glycolate from 2-phosphoglycolate
Step 1 of 1: phosphoglycolate phosphatase (EC 3.1.3.18). Genes: gph (KPN_03756, A6TF09)
  2-phosphoglycolate + H2O = glycolate + phosphate [RHEA:14369]
